Clusters of the STRING functional association network
Organism: Oryza glaberrima

Mixed, incl. YKT6, SNARE motif, and Vesicle transport v-SNARE, N-terminal: I1NLZ7_ORYGL, I1NR45_ORYGL, I1NTN7_ORYGL, I1NWM7_ORYGL, I1QH78_ORYGL
Mixed, incl. YKT6, SNARE motif, and Soluble NSF attachment protein, SNAP: I1NP25_ORYGL, I1NSL7_ORYGL, I1NVI0_ORYGL, I1Q0S6_ORYGL, I1QH55_ORYGL
SNARE complex disassembly, and NSF attachment protein: I1NSL6_ORYGL, I1P3F6_ORYGL, I1PPY8_ORYGL, I1PXC3_ORYGL, I1QY09_ORYGL
Mixed, incl. Golgi SNAP receptor complex, subunit 1, and Transcytosis: I1NKT6_ORYGL, I1NWU6_ORYGL, I1P5M4_ORYGL, I1PDJ7_ORYGL, I1PDZ5_ORYGL, I1QHG9_ORYGL, I1QJ01_ORYGL, I1QKH2_ORYGL, I1QM62_ORYGL, I1QNX9_ORYGL, I1R6X9_ORYGL
Mixed, incl. Transcytosis, and BET1, SNARE domain: I1NKT6_ORYGL, I1P5M4_ORYGL, I1PDJ7_ORYGL, I1PDZ5_ORYGL, I1QM62_ORYGL
Mixed, incl. Dsl1/NZR complex, and Vesicle transport protein, Use1: I1NUY9_ORYGL, I1P2I7_ORYGL, I1P2T8_ORYGL, I1P497_ORYGL, I1P5R0_ORYGL, I1P8K4_ORYGL, I1PG89_ORYGL, I1PNA0_ORYGL, I1QDD3_ORYGL, I1QLI4_ORYGL, I1QLI7_ORYGL, I1QMJ2_ORYGL, I1QY17_ORYGL, I1R0V3_ORYGL, I1R461_ORYGL, I1R527_ORYGL
Mixed, incl. Dsl1/NZR complex, and Membrane fusion protein Use1: I1NUY9_ORYGL, I1P2T8_ORYGL, I1P8K4_ORYGL, I1PG89_ORYGL, I1QDD3_ORYGL, I1QLI4_ORYGL, I1QLI7_ORYGL, I1QY17_ORYGL, I1R0V3_ORYGL, I1R461_ORYGL, I1R527_ORYGL
Dsl1/NZR complex, and Membrane fusion protein Use1: I1NUY9_ORYGL, I1QDD3_ORYGL, I1QLI4_ORYGL, I1R0V3_ORYGL, I1R527_ORYGL
Mixed, incl. Alternative oxidase, and Receptor-like protein kinase ANXUR1-like: I1NXA2_ORYGL, I1P3D9_ORYGL, I1PE39_ORYGL, I1PFQ0_ORYGL, I1PPE2_ORYGL, I1PUU0_ORYGL
Mixed, incl. Membrane fusion protein Use1, and SNARE-complex protein Syntaxin-18 N-terminus: I1P2T8_ORYGL, I1P8K4_ORYGL, I1PG89_ORYGL, I1QLI7_ORYGL, I1R461_ORYGL
Mixed, incl. Syntaxin, N-terminal domain, and Secretory granule: I1NYH3_ORYGL, I1NZZ7_ORYGL, I1P033_ORYGL, I1P0X8_ORYGL, I1P8U3_ORYGL, I1PF81_ORYGL, I1PGF3_ORYGL, I1PJN1_ORYGL, I1PNW8_ORYGL, I1PW71_ORYGL, I1PZB3_ORYGL, I1PZW2_ORYGL, I1Q3A9_ORYGL, I1Q5P9_ORYGL, I1Q8A7_ORYGL, I1Q9F7_ORYGL, I1QBX9_ORYGL, I1QE33_ORYGL, I1QES3_ORYGL, I1QKD9_ORYGL, I1R2J0_ORYGL
Syntaxin, N-terminal domain, and Secretory granule: I1NYH3_ORYGL, I1NZZ7_ORYGL, I1P033_ORYGL, I1P0X8_ORYGL, I1P8U3_ORYGL, I1PF81_ORYGL, I1PJN1_ORYGL, I1PZB3_ORYGL, I1PZW2_ORYGL, I1Q3A9_ORYGL, I1Q5P9_ORYGL, I1Q8A7_ORYGL, I1Q9F7_ORYGL, I1QBX9_ORYGL, I1QES3_ORYGL, I1QKD9_ORYGL
Mixed, incl. Secretory granule, and NPSN/SNAP25-like, N-terminal SNARE domain: I1NZZ7_ORYGL, I1P0X8_ORYGL, I1P8U3_ORYGL, I1PF81_ORYGL, I1PJN1_ORYGL, I1PZB3_ORYGL, I1PZW2_ORYGL, I1Q3A9_ORYGL, I1Q5P9_ORYGL, I1QES3_ORYGL, I1QKD9_ORYGL
Secretory granule, and NPSN/SNAP25-like, N-terminal SNARE domain: I1P0X8_ORYGL, I1P8U3_ORYGL, I1PF81_ORYGL, I1PJN1_ORYGL, I1PZB3_ORYGL, I1Q3A9_ORYGL
Retrograde transport at the Trans-Golgi-Network, and Protein localization to Golgi apparatus: I1NS54_ORYGL, I1NUF6_ORYGL, I1P045_ORYGL, I1P4Y9_ORYGL, I1P932_ORYGL, I1PBY5_ORYGL, I1PF91_ORYGL, I1PF96_ORYGL, I1PHD6_ORYGL, I1PJG0_ORYGL, I1PV47_ORYGL, I1PXV7_ORYGL, I1Q3P7_ORYGL, I1Q4H6_ORYGL, I1QB78_ORYGL, I1QC97_ORYGL, I1QDW7_ORYGL, I1QJ59_ORYGL, I1QL26_ORYGL, I1QVN0_ORYGL, I1QXV1_ORYGL, I1R497_ORYGL, I1R6X4_ORYGL
Retrograde transport at the Trans-Golgi-Network, and EARP complex: I1NS54_ORYGL, I1NUF6_ORYGL, I1P045_ORYGL, I1P932_ORYGL, I1PF91_ORYGL, I1PF96_ORYGL, I1PHD6_ORYGL, I1PJG0_ORYGL, I1PV47_ORYGL, I1PXV7_ORYGL, I1Q4H6_ORYGL, I1QB78_ORYGL, I1QJ59_ORYGL, I1QL26_ORYGL, I1QVN0_ORYGL, I1QXV1_ORYGL, I1R6X4_ORYGL
Golgi transport complex, and Regulation of cytokine production: I1NS54_ORYGL, I1P045_ORYGL, I1P932_ORYGL, I1PHD6_ORYGL, I1PV47_ORYGL, I1PXV7_ORYGL, I1Q4H6_ORYGL, I1QB78_ORYGL, I1QJ59_ORYGL, I1QXV1_ORYGL, I1R6X4_ORYGL
Golgi transport complex: I1NS54_ORYGL, I1P045_ORYGL, I1P932_ORYGL, I1PHD6_ORYGL, I1Q4H6_ORYGL, I1QJ59_ORYGL
GARP complex, and EARP complex: I1NUF6_ORYGL, I1PF91_ORYGL, I1PF96_ORYGL, I1PJG0_ORYGL, I1QL26_ORYGL, I1QVN0_ORYGL
Guanyl-nucleotide exchange factor complex, and Golgi to plasma membrane protein transport: I1P4Y9_ORYGL, I1PBY5_ORYGL, I1Q3P7_ORYGL, I1QC97_ORYGL, I1QDW7_ORYGL, I1R497_ORYGL
RAB geranylgeranylation, and Rab GDI protein: I1NJQ8_ORYGL, I1NLA4_ORYGL, I1NP13_ORYGL, I1NQ74_ORYGL, I1NQQ6_ORYGL, I1NUT7_ORYGL, I1NXR0_ORYGL, I1P0Q9_ORYGL, I1P2H2_ORYGL, I1P2Q0_ORYGL, I1P6C3_ORYGL, I1P7J1_ORYGL, I1P7N2_ORYGL, I1P8E7_ORYGL, I1P8G7_ORYGL, I1P9R1_ORYGL, I1PA06_ORYGL, I1PGT2_ORYGL, I1PH90_ORYGL, I1PJT3_ORYGL, I1PKT2_ORYGL, I1PLL5_ORYGL, I1PQM5_ORYGL, I1PRP0_ORYGL, I1PRP1_ORYGL, I1PU87_ORYGL, I1PUK9_ORYGL, I1PVP6_ORYGL, I1PW36_ORYGL, I1PWD0_ORYGL, I1PXA0_ORYGL, I1Q4N9_ORYGL, I1Q507_ORYGL, I1Q8T1_ORYGL, I1Q9B3_ORYGL, I1Q9N6_ORYGL, I1QAU0_ORYGL, I1QEP8_ORYGL, I1QEW1_ORYGL, I1QIL8_ORYGL, I1QK36_ORYGL, I1QRT7_ORYGL, I1QTA6_ORYGL, I1QTZ6_ORYGL, I1QUX6_ORYGL, I1R843_ORYGL
RAB geranylgeranylation: I1NJQ8_ORYGL, I1NLA4_ORYGL, I1NP13_ORYGL, I1NQQ6_ORYGL, I1P2H2_ORYGL, I1P2Q0_ORYGL, I1P7J1_ORYGL, I1P7N2_ORYGL, I1P8E7_ORYGL, I1P8G7_ORYGL, I1P9R1_ORYGL, I1PA06_ORYGL, I1PGT2_ORYGL, I1PH90_ORYGL, I1PLL5_ORYGL, I1PQM5_ORYGL, I1PRP0_ORYGL, I1PRP1_ORYGL, I1PU87_ORYGL, I1PUK9_ORYGL, I1PVP6_ORYGL, I1PWD0_ORYGL, I1PXA0_ORYGL, I1Q4N9_ORYGL, I1Q8T1_ORYGL, I1Q9B3_ORYGL, I1Q9N6_ORYGL, I1QAU0_ORYGL, I1QEW1_ORYGL, I1QK36_ORYGL, I1QRT7_ORYGL, I1QTA6_ORYGL, I1QTZ6_ORYGL, I1QUX6_ORYGL, I1R843_ORYGL
Small GTPase, and Rab GDI protein: I1NJQ8_ORYGL, I1NP13_ORYGL, I1NQQ6_ORYGL, I1P2H2_ORYGL, I1P2Q0_ORYGL, I1P7J1_ORYGL, I1P8E7_ORYGL, I1P8G7_ORYGL, I1PA06_ORYGL, I1PGT2_ORYGL, I1PRP0_ORYGL, I1PRP1_ORYGL, I1PU87_ORYGL, I1PVP6_ORYGL, I1PWD0_ORYGL, I1PXA0_ORYGL, I1Q8T1_ORYGL, I1Q9B3_ORYGL, I1Q9N6_ORYGL, I1QAU0_ORYGL, I1QEW1_ORYGL, I1QK36_ORYGL, I1QRT7_ORYGL, I1QTA6_ORYGL, I1QTZ6_ORYGL
Rab GDI protein, and RAB geranylgeranylation: I1NJQ8_ORYGL, I1NP13_ORYGL, I1NQQ6_ORYGL, I1P2H2_ORYGL, I1P2Q0_ORYGL, I1P7J1_ORYGL, I1P8E7_ORYGL, I1P8G7_ORYGL, I1PA06_ORYGL, I1PRP1_ORYGL, I1PU87_ORYGL, I1PVP6_ORYGL, I1PWD0_ORYGL, I1PXA0_ORYGL, I1Q8T1_ORYGL, I1Q9N6_ORYGL, I1QAU0_ORYGL, I1QEW1_ORYGL, I1QK36_ORYGL, I1QTA6_ORYGL
Mixed, incl. Rab GDI protein, and Prenylation: I1NJQ8_ORYGL, I1NP13_ORYGL, I1NQQ6_ORYGL, I1P2Q0_ORYGL, I1P7J1_ORYGL, I1P8E7_ORYGL, I1P8G7_ORYGL, I1PA06_ORYGL, I1PRP1_ORYGL, I1PU87_ORYGL, I1PVP6_ORYGL, I1PXA0_ORYGL, I1Q9N6_ORYGL, I1QAU0_ORYGL, I1QK36_ORYGL
Prenylation, and GTP-dependent protein binding: I1NJQ8_ORYGL, I1NQQ6_ORYGL, I1P8G7_ORYGL, I1PRP1_ORYGL, I1PVP6_ORYGL
Mixed, incl. Rab GDI protein, and Prenyltransferase: I1NP13_ORYGL, I1P8E7_ORYGL, I1PU87_ORYGL, I1PXA0_ORYGL, I1Q9N6_ORYGL, I1QK36_ORYGL
VPS9 domain, and Cytoplasmic side of endosome membrane: I1P7N2_ORYGL, I1P9R1_ORYGL, I1PH90_ORYGL, I1Q4N9_ORYGL, I1QUX6_ORYGL, I1R843_ORYGL
Mixed, incl. Contractile ring, and Membrane bound O-acyl transferase family: I1NQ74_ORYGL, I1NXR0_ORYGL, I1P6C3_ORYGL, I1PW36_ORYGL, I1QIL8_ORYGL
Mixed, incl. HOPS complex, and Mon1-Ccz1 complex: I1NLH9_ORYGL, I1NQG8_ORYGL, I1NR95_ORYGL, I1NVR1_ORYGL, I1NWS6_ORYGL, I1P040_ORYGL, I1PE57_ORYGL, I1PIC7_ORYGL, I1PJB1_ORYGL, I1PJI1_ORYGL, I1PKK7_ORYGL, I1PMC1_ORYGL, I1PRF8_ORYGL, I1PRN1_ORYGL, I1QIT5_ORYGL, I1QRM0_ORYGL, I1QUA0_ORYGL
HOPS complex, and CNH domain: I1NLH9_ORYGL, I1NQG8_ORYGL, I1NR95_ORYGL, I1NVR1_ORYGL, I1NWS6_ORYGL, I1PIC7_ORYGL, I1PJB1_ORYGL, I1PJI1_ORYGL, I1PKK7_ORYGL, I1PRN1_ORYGL, I1QIT5_ORYGL
HOPS complex: I1NQG8_ORYGL, I1PIC7_ORYGL, I1PJB1_ORYGL, I1PJI1_ORYGL, I1PKK7_ORYGL
Mixed, incl. TBC/RABGAPs, and IRX15/IRX15L/GXM: I1NJJ6_ORYGL, I1NZV5_ORYGL, I1P5E7_ORYGL, I1PLL4_ORYGL, I1PM44_ORYGL, I1Q5X3_ORYGL, I1Q6Q4_ORYGL, I1Q9B2_ORYGL, I1QB91_ORYGL, I1QL85_ORYGL, I1QYW1_ORYGL, I1R4U6_ORYGL
Mixed, incl. NmrA-like domain, and Ras family: I1NJJ6_ORYGL, I1NZV5_ORYGL, I1PLL4_ORYGL, I1PM44_ORYGL, I1Q6Q4_ORYGL, I1Q9B2_ORYGL
Rab3GAP catalytic subunit, and Histidine-tRNA ligase/ATP phosphoribosyltransferase regulatory subunit: I1PAD7_ORYGL, I1PSI3_ORYGL, I1QB10_ORYGL, I1QMU4_ORYGL, I1QV41_ORYGL
Retromer complex, and WASH complex: I1NSW9_ORYGL, I1NTK9_ORYGL, I1NZ76_ORYGL, I1P6F2_ORYGL, I1P9C5_ORYGL, I1PEZ7_ORYGL, I1PGD9_ORYGL, I1PK10_ORYGL, I1PTX8_ORYGL, I1PUM7_ORYGL, I1PZC0_ORYGL, I1Q123_ORYGL, I1Q1H3_ORYGL, I1Q4C0_ORYGL, I1Q6W7_ORYGL, I1QBN3_ORYGL, I1QE36_ORYGL, I1QK70_ORYGL, I1QSB5_ORYGL, I1QW79_ORYGL, I1R0S1_ORYGL, I1R1M0_ORYGL, I1R6K1_ORYGL
Retromer complex, and GYF domain 2: I1NSW9_ORYGL, I1NTK9_ORYGL, I1NZ76_ORYGL, I1P9C5_ORYGL, I1PGD9_ORYGL, I1PUM7_ORYGL, I1Q123_ORYGL, I1Q4C0_ORYGL, I1Q6W7_ORYGL, I1QE36_ORYGL, I1QK70_ORYGL, I1QSB5_ORYGL, I1QW79_ORYGL, I1R0S1_ORYGL, I1R1M0_ORYGL, I1R6K1_ORYGL
Retromer complex: I1NSW9_ORYGL, I1NTK9_ORYGL, I1NZ76_ORYGL, I1P9C5_ORYGL, I1PGD9_ORYGL, I1PUM7_ORYGL, I1Q6W7_ORYGL, I1QK70_ORYGL, I1QSB5_ORYGL, I1R1M0_ORYGL, I1R6K1_ORYGL
Retromer complex: I1NTK9_ORYGL, I1NZ76_ORYGL, I1P9C5_ORYGL, I1PGD9_ORYGL, I1R1M0_ORYGL, I1R6K1_ORYGL
WASH complex: I1P6F2_ORYGL, I1PEZ7_ORYGL, I1PK10_ORYGL, I1PZC0_ORYGL, I1Q1H3_ORYGL, I1QBN3_ORYGL
